A KEGG organism pathway
Organism: Lepidochelys kempii (Atlantic ridley) (Eukaryotes > Animals > Reptiles > Testudines)
Projected from a reference pathway through KEGG orthologs, so not all of it need apply to this organism.
Only part of this genome's gene assignments is listed here.

Interactions and regulation (reference wiring, genes placed by orthology)
  Key: -> activation, -| inhibition, => induced expression, =| repressed expression, --- binding, -+- dissociation, ..> indirect effect, -/- lost interaction, ... state change.
  LPAR1 is linked to 1-Acyl-sn-glycerol 3-phosphate (relation type not given)
  LPAR1 -> GNAI3/GNAI1/GNAI2
  GNAI3/GNAI1/GNAI2 -> HRAS/KRAS/NRAS
  HRAS/KRAS/NRAS -> RAF1
  RAF1 -> MAP2K1/MAP2K2
  MAP2K1/MAP2K2 -> MAPK1/MAPK3
  MAPK1/MAPK3 -| GJA1 (phosphorylation)
  GJA1 --- GJA1
  EGF group (EGF, PDGFA, PDGFB, PDGFD, PDGFC) -> EGFR/PDGFRA/PDGFRB
  EGFR/PDGFRA/PDGFRB -> GRB2; SRC
  GRB2 -> SOS1/SOS2
  SOS1/SOS2 -> HRAS/KRAS/NRAS
  SRC -> MAP3K2
  SRC ..> GJA1
  CSNK1D -> GJA1 (phosphorylation)
  GJA1 --- 140901473 [TUBA]/140907001 [TUBA]; TUBB3 group (TUBB3, TUBB1, TUBB, TUBB4B, TUBB4A, TUBB6, 140907042 [TUBB], 140907047 [TUBB])
  ADRB1 is linked to L-Noradrenaline (relation type not given)
  ADRB1 -> GNAS
  GNAS -> ADCY1 group (ADCY1, ADCY2, ADCY3, ADCY4, ADCY5, ADCY6, ADCY7, ADCY8, ADCY9)
  ADCY1 group is linked to 140900691 [PKA]/140900709 [PKA] via 3',5'-Cyclic AMP
  140900691 [PKA]/140900709 [PKA] ..> GJA1
  CDK1 -| GJA1 (phosphorylation)
  DRD1 is linked to Dopamine (relation type not given)
  DRD1 -> GNAS
  DRD2 is linked to Dopamine (relation type not given)
  DRD2 -> GNAI3/GNAI1/GNAI2
  GNAI3/GNAI1/GNAI2 -| ADCY1 group
  HTR2A/HTR2C/HTR2B is linked to Serotonin (relation type not given)
  HTR2A/HTR2C/HTR2B -> GNA11/140911645 [GNAQ]
  GNA11/140911645 [GNAQ] -> PLCB4 group (PLCB4, PLCB1, PLCB2, PLCB3)
  PLCB4 group is linked to PRKCA/PRKCB/PRKCG via Diacylglycerol
  PLCB4 group is linked to ITPR1/ITPR2 via D-myo-Inositol 1,4,5-trisphosphate
  PRKCA/PRKCB/PRKCG ..> GJA1
  ITPR1/ITPR2 is linked to PRKCA/PRKCB/PRKCG via Calcium cation
  GRM5 is linked to L-Glutamate (relation type not given)
  GRM5 -> GNA11/140911645 [GNAQ]
  GUCY1A2/GUCY1A1 is linked to PRKG1/140908411 [PRKG2] via 3',5'-Cyclic GMP
  GUCY1A2/GUCY1A1 is linked to Nitric oxide (relation type not given)
  PRKG1/140908411 [PRKG2] ..> GJA1

Genes
  CDK1 (140914772): cyclin-dependent kinase 1 [K02087; EC 2.7.11.22, 2.7.11.23]
  PRKCA (140898017): classical protein kinase C alpha type [K02677; EC 2.7.11.13]
  HRAS (140912550): GTPase HRas [K02833]
  SOS1 (140909758): son of sevenless [K03099]
  SOS2 (140913544): son of sevenless [K03099]
  ADRB1 (140915023): adrenergic receptor beta-1 [K04141]
  DRD1 (140915681): dopamine receptor D1 [K04144]
  DRD2 (140901679): dopamine receptor D2 [K04145]
  HTR2A (140911368): 5-hydroxytryptamine receptor 2 [K04157]
  HTR2C (140916778): 5-hydroxytryptamine receptor 2 [K04157]
  HTR2B (140917071): 5-hydroxytryptamine receptor 2 [K04157]
  LPAR1 (140911786): lysophosphatidic acid receptor 1 [K04289]
  140900691: cAMP-dependent protein kinase catalytic subunit alpha-like [K04345; EC 2.7.11.11]
  140900709: cAMP-dependent protein kinase catalytic subunit alpha [K04345; EC 2.7.11.11]
  EGF (140910308): epidermal growth factor [K04357]
  PDGFA (140918217): platelet-derived growth factor subunit A [K04359]
  EGFR (140907268): epidermal growth factor receptor [K04361; EC 2.7.10.1]
  PDGFRA (140910620): platelet-derived growth factor receptor alpha [K04363; EC 2.7.10.1]
  GRB2 (140898325): growth factor receptor-bound protein 2 [K04364]
  RAF1 (140914447): RAF proto-oncogene serine/threonine-protein kinase [K04366; EC 2.7.11.1]
  MAP2K1 (140895107): mitogen-activated protein kinase kinase 1 [K04368; EC 2.7.12.2]
  MAP2K2 (140903397): mitogen-activated protein kinase kinase 2 [K04369; EC 2.7.12.2]
  MAPK1 (140898836): mitogen-activated protein kinase 1/3 [K04371; EC 2.7.11.24]
  MAPK3 (140912264): mitogen-activated protein kinase 1/3 [K04371; EC 2.7.11.24]
  MAP3K2 (140895413): mitogen-activated protein kinase kinase kinase 2 [K04420; EC 2.7.11.25]
  GRM5 (140908843): metabotropic glutamate receptor 5 [K04604]
  GNAI3 (140901438): guanine nucleotide-binding protein G(i) subunit alpha [K04630]
  GNAI1 (140905381): guanine nucleotide-binding protein G(i) subunit alpha [K04630]
  GNAI2 (140914554): guanine nucleotide-binding protein G(i) subunit alpha [K04630]
  GNAS (140896985): guanine nucleotide-binding protein G(s) subunit alpha [K04632]
  140911645: guanine nucleotide-binding protein G(q) subunit alpha [K04634]
  GNA11 (140903378): guanine nucleotide-binding protein subunit alpha-11 [K04635]
  ITPR1 (140914101): inositol 1,4,5-triphosphate receptor type 1 [K04958]
  ITPR2 (140900375): inositol 1,4,5-triphosphate receptor type 2 [K04959]
  PDGFRB (140915562): platelet-derived growth factor receptor beta [K05089; EC 2.7.10.1]
  PDGFD (140909356): platelet derived growth factor C/D [K05450]
  PDGFC (140910479): platelet derived growth factor C/D [K05450]
  SRC (140897277): tyrosine-protein kinase Src [K05704; EC 2.7.10.2]
  PLCB4 (140909702): phosphatidylinositol phospholipase C, beta [K05858; EC 3.1.4.11]
  PLCB1 (140909704): phosphatidylinositol phospholipase C, beta [K05858; EC 3.1.4.11]
  PLCB2 (140913090): phosphatidylinositol phospholipase C, beta [K05858; EC 3.1.4.11]
  PLCB3 (140914291): phosphatidylinositol phospholipase C, beta [K05858; EC 3.1.4.11]
  GJA1 (140908980): gap junction alpha-1 protein [K07372]
  140901473: tubulin alpha-1C chain-like isoform X1 [K07374]
  140907001: tubulin alpha chain-like [K07374]
  TUBB3 (140896507): tubulin beta [K07375]
  TUBB1 (140896979): tubulin beta [K07375]
  TUBB (140897976): tubulin beta [K07375]
  TUBB4B (140899271): tubulin beta [K07375]
  TUBB4A (140900773): tubulin beta [K07375]
  TUBB6 (140906852): tubulin beta [K07375]
  140907042: tubulin beta [K07375]
  140907047: tubulin beta [K07375]
  PRKG1 (140914860): cGMP-dependent protein kinase 1 [K07376; EC 2.7.11.12]
  KRAS (140900502): GTPase KRas [K07827]
  NRAS (140901405): GTPase NRas [K07828]
  ADCY1 (140907253): adenylate cyclase 1 [K08041; EC 4.6.1.1]
  ADCY2 (140907131): adenylate cyclase 2 [K08042; EC 4.6.1.1]
  ADCY3 (140908457): adenylate cyclase 3 [K08043; EC 4.6.1.1]
  ADCY4 (140896648): adenylate cyclase 4 [K08044; EC 4.6.1.1]
  ADCY5 (140895448): adenylate cyclase 5 [K08045; EC 4.6.1.1]
  ADCY6 (140900682): adenylate cyclase 6 [K08046; EC 4.6.1.1]
  ADCY7 (140896225): adenylate cyclase 7 [K08047; EC 4.6.1.1]
  ADCY8 (140906353): adenylate cyclase 8 [K08048; EC 4.6.1.1]
  ADCY9 (140918424): adenylate cyclase 9 [K08049; EC 4.6.1.1]
  CSNK1D (140897824): casein kinase 1, delta [K08959; EC 2.7.11.1]
  GUCY1A2 (140901330): guanylate cyclase soluble subunit alpha [K12318; EC 4.6.1.2]
  GUCY1A1 (140910473): guanylate cyclase soluble subunit alpha [K12318; EC 4.6.1.2]
  PDGFB (140904254): platelet-derived growth factor subunit B [K17386]
  140908411: cGMP-dependent protein kinase 2 [K19477; EC 2.7.11.12]
  PRKCB (140918052): classical protein kinase C beta type [K19662; EC 2.7.11.13]
  PRKCG (140902188): classical protein kinase C gamma type [K19663; EC 2.7.11.13]

Name of this pathway: Gap junction - Lepidochelys kempii (Atlantic ridley)
KEGG pathway lkp04540
Class: Cellular Processes > Cellular community - eukaryotes
